thymine degradation

Organism: Zea mays Oh7B
Source: MaizeGDB_E2P2_Oh7B E2P2 pathway table (computationally predicted pathway/genome database)

Identifier: PWY-6430
Synonyms: uracil degradation (reductive)
Pathway class: Pyrimidine Nucleobase Degradation
Linked pathways: thymine -> pyrimidine deoxyribonucleosides degradation
Evidence in the reference record: computational

Summary (from the reference record of this pathway):
General Background Pyrimidines can be catabolized through three different pathways. The best characterized is the reductive pathway (this pathway and uracil degradation II (reductive)) in which pyrimidines are reduced toβ-amino acids, CO2 and ammonia. The pathway is found in mammals, plants, some fungi and microorganisms [PMID 13428755, 13416173, 16656066, 16655478, 10656811]. The oxidative pathway (see uracil degradation I (oxidative)) is only found in a few bacterial species and has not been characterized nearly as well. In it uracil is converted to urea and malonate via barbiturate [PMID 12981104, 14955523]. A third pathway has recently been discovered in E. coli and other bacteria, but has not been characterized yet [PMID 16540542]. About This Pathway Some bacterial species are known to catabolize pyrimidines via a reductive pathway leading to the production of β-amino acids. The reductive pathway has been observed in various microorganisms including Clostridium uracilicum [PMID 13416173, 13416174], Acidovorax facilis [PMID 4986615], Escherichia coli B [PMID 3553866], Pseudomonas aeruginosa [PMID 1903745], Ralstonia pickettii [PMID 7710277], Pseudomonas stutzeri, Pseudomonas putida [PMID 11759049], Burkholderia cepacia, Salmonella enterica enterica serovar Typhimurium [PMID 3926948] and Brevibacillus agri [PMID 12670488]. The reductive pathway of thymine is essentially the same in mammalian tissues [PMID 12981074, 13428755]. The product of the pathway, (R)-3-amino-2-methylpropanoate, is is a non-protein amino acid [PMID 4841987]. The stereoisomer of this compound, (S)-3-amino-2-methylpropanoate, is produced via the degradation of L-valine (see valine degradation I). While the (S) isomer is reabsorbed into the plasma, the (R) isomer is eliminated in urine [PMID 4841987, 6945923]. The pathway proceeds in three sequential enzymatic steps. The first enzyme is (NADP)-dependent dihydropyrimidine dehydrogenase (EC 1.3.1.2), which catalyzes the reversible reduction of both uracil and thymine to 5,6-dihydrouracil and 5,6-dihydrothymine, respectively. The second enzyme, dihydropyrimidinase (EC 3.5.2.2) performs reversible hydrolytic ring-opening of 5,6-dihydrouracil and 5,6-dihydrothymine to 3-ureidopropionate and 3-ureido-isobutyrate, respectively. Finally, 3-amino-isobutyrate synthase / β-alanine synthase (EC 3.5.1.6) catalyzes the irreversible hydrolysis of 3-ureidopropionate and 3-ureido-isobutyrate to β-alanine and 3-amino-isobutyrate, respectively, in a reaction that produces ammonium and carbon dioxide.

Reactions in order:
1. thymine + NADPH + H+ => 5,6-dihydrothymine + NADP+ (EC 1.3.1.2; RXN-11209)
   no enzyme is linked to this step in the database
2. 5,6-dihydrothymine + H2O => 3-(carbamoylamino)-2-methylpropanoate + H+ (EC 3.5.2.2; RXN-11211)
   enzyme: dihydropyrimidinase, encoded by Zm00038ab152910, Zm00038ab258860
3. 3-(carbamoylamino)-2-methylpropanoate + H2O + 2 H+ => (R)-3-amino-2-methylpropanoate + ammonium + CO2 (EC 3.5.1.6; RXN-11210)
   enzyme: beta-ureidopropionase, encoded by Zm00038ab329200

Genes (3): Zm00038ab152910, Zm00038ab258860, Zm00038ab329200
